Galactose metabolism in Actinopolyspora lacussalsi subsp. righensis

Class: Carbohydrate metabolism. Proteins placed by automatic annotation (unreviewed entries).

Member: UDP-glucose--hexose-1-phosphate uridylyltransferase (EC 2.7.7.12). Genes: SAMN04487904_102341 (A0A1I6YAY5)
  alpha-D-galactose 1-phosphate + UDP-alpha-D-glucose = alpha-D-glucose 1-phosphate + UDP-alpha-D-galactose [RHEA:13989]
Member: UDP-glucose 4-epimerase (EC 5.1.3.2). Genes: SAMN04487904_108110 (A0A1I7AUS5)
  UDP-alpha-D-glucose = UDP-alpha-D-galactose [RHEA:22168]
